Pathway: Peptidoglycan biosynthesis - Ensifer sp. PDNC004
KEGG pathway enp00550
Organism: Ensifer sp. PDNC004 (Prokaryotes > Bacteria > Alphaproteobacteria > Ensifer)
Derived from the reference map by orthology, which does not show that the pathway is active here.
Class: Metabolism > Glycan biosynthesis and metabolism

[Reactions]
UDP-N-acetyl-alpha-D-glucosamine => UDP-N-acetyl-3-(1-carboxyvinyl)-D-glucosamine. Phosphoenolpyruvate + UDP-N-acetyl-alpha-D-glucosamine <=> UDP-N-acetyl-3-(1-carboxyvinyl)-D-glucosamine + Orthophosphate (R00660, EC 2.5.1.7). Catalysed by UDP-N-acetylglucosamine 1-carboxyvinyltransferase: murA (JVX98_19455).
UDP-N-acetyl-3-(1-carboxyvinyl)-D-glucosamine => UDP-N-acetylmuramate. UDP-N-acetylmuramate + NAD+ <=> UDP-N-acetyl-3-(1-carboxyvinyl)-D-glucosamine + NADH + H+ (R03191, EC 1.3.1.98). Catalysed by UDP-N-acetylmuramate dehydrogenase: murB (JVX98_08765).
UDP-N-acetylmuramate => UDP-N-acetylmuramoyl-L-alanine. ATP + UDP-N-acetylmuramate + L-Alanine <=> ADP + Orthophosphate + UDP-N-acetylmuramoyl-L-alanine (R03193, EC 6.3.2.8). Catalysed by UDP-N-acetylmuramate--alanine ligase: JVX98_08760.
UDP-N-acetylmuramoyl-L-alanine => UDP-N-acetylmuramoyl-L-alanyl-D-glutamate. ATP + UDP-N-acetylmuramoyl-L-alanine + D-Glutamate <=> ADP + Orthophosphate + UDP-N-acetylmuramoyl-L-alanyl-D-glutamate (R02783, EC 6.3.2.9). Catalysed by UDP-N-acetylmuramoylalanine--D-glutamate ligase: JVX98_08745.
UDP-N-acetylmuramoyl-L-alanyl-gamma-D-glutamyl-L-lysine + D-Alanyl-D-alanine => UDPMurNAc(oyl-L-Ala-D-gamma-Glu-L-Lys-D-Ala-D-Ala). ATP + UDP-N-acetylmuramoyl-L-alanyl-gamma-D-glutamyl-L-lysine + D-Alanyl-D-alanine <=> ADP + Orthophosphate + UDPMurNAc(oyl-L-Ala-D-gamma-Glu-L-Lys-D-Ala-D-Ala) (R04573, EC 6.3.2.10). Catalysed by UDP-N-acetylmuramoyl-tripeptide--D-alanyl-D-alanine ligase: JVX98_08735.
UDPMurNAc(oyl-L-Ala-D-gamma-Glu-L-Lys-D-Ala-D-Ala) + di-trans,poly-cis-Undecaprenyl phosphate => MurAc(oyl-L-Ala-D-gamma-Glu-L-Lys-D-Ala-D-Ala)-diphospho-undecaprenol. UDPMurNAc(oyl-L-Ala-D-gamma-Glu-L-Lys-D-Ala-D-Ala) + di-trans,poly-cis-Undecaprenyl phosphate <=> UMP + MurAc(oyl-L-Ala-D-gamma-Glu-L-Lys-D-Ala-D-Ala)-diphospho-undecaprenol (R05629, EC 2.7.8.13). Catalysed by phospho-N-acetylmuramoyl-pentapeptide-transferase: JVX98_08740.
MurAc(oyl-L-Ala-D-gamma-Glu-L-Lys-D-Ala-D-Ala)-diphospho-undecaprenol => Undecaprenyl-diphospho-N-acetylmuramoyl-(N-acetylglucosamine)-L-alanyl-gamma-D-glutamyl-L-lysyl-D-alanyl-D-alanine. MurAc(oyl-L-Ala-D-gamma-Glu-L-Lys-D-Ala-D-Ala)-diphospho-undecaprenol + UDP-N-acetyl-alpha-D-glucosamine <=> Undecaprenyl-diphospho-N-acetylmuramoyl-(N-acetylglucosamine)-L-alanyl-gamma-D-glutamyl-L-lysyl-D-alanyl-D-alanine + UDP (R05662, EC 2.4.1.227). Catalysed by UDP-N-acetylglucosamine--N-acetylmuramyl-(pentapeptide) pyrophosphoryl-undecaprenol N-acetylglucosamine transferase: murG (JVX98_08755).
UDP-N-acetylmuramoyl-L-alanyl-D-glutamate => UDP-N-acetylmuramoyl-L-alanyl-gamma-D-glutamyl-meso-2,6-diaminopimelate. ATP + UDP-N-acetylmuramoyl-L-alanyl-D-glutamate + meso-2,6-Diaminoheptanedioate <=> ADP + Orthophosphate + UDP-N-acetylmuramoyl-L-alanyl-gamma-D-glutamyl-meso-2,6-diaminopimelate (R02788, EC 6.3.2.13). Catalysed by UDP-N-acetylmuramoyl-L-alanyl-D-glutamate--2,6-diaminopimelate ligase: JVX98_08730.
UDP-N-acetylmuramoyl-L-alanyl-gamma-D-glutamyl-meso-2,6-diaminopimelate + D-Alanyl-D-alanine => UDP-N-acetylmuramoyl-L-alanyl-D-glutamyl-6-carboxy-L-lysyl-D-alanyl-D-alanine. ATP + UDP-N-acetylmuramoyl-L-alanyl-gamma-D-glutamyl-meso-2,6-diaminopimelate + D-Alanyl-D-alanine <=> ADP + Orthophosphate + UDP-N-acetylmuramoyl-L-alanyl-D-glutamyl-6-carboxy-L-lysyl-D-alanyl-D-alanine (R04617, EC 6.3.2.10). Catalysed by UDP-N-acetylmuramoyl-tripeptide--D-alanyl-D-alanine ligase: JVX98_08735.
UDP-N-acetylmuramoyl-L-alanyl-D-glutamyl-6-carboxy-L-lysyl-D-alanyl-D-alanine + di-trans,poly-cis-Undecaprenyl phosphate => Undecaprenyl-diphospho-N-acetylmuramoyl-L-alanyl-D-glutamyl-meso-2,6-diaminopimeloyl-D-alanyl-D-alanine. UDP-N-acetylmuramoyl-L-alanyl-D-glutamyl-6-carboxy-L-lysyl-D-alanyl-D-alanine + di-trans,poly-cis-Undecaprenyl phosphate <=> UMP + Undecaprenyl-diphospho-N-acetylmuramoyl-L-alanyl-D-glutamyl-meso-2,6-diaminopimeloyl-D-alanyl-D-alanine (R05630, EC 2.7.8.13). Catalysed by phospho-N-acetylmuramoyl-pentapeptide-transferase: JVX98_08740.
Undecaprenyl-diphospho-N-acetylmuramoyl-L-alanyl-D-glutamyl-meso-2,6-diaminopimeloyl-D-alanyl-D-alanine => Undecaprenyl-diphospho-N-acetylmuramoyl-(N-acetylglucosamine)-L-alanyl-D-glutamyl-meso-2,6-diaminopimeloyl-D-alanyl-D-alanine. Undecaprenyl-diphospho-N-acetylmuramoyl-L-alanyl-D-glutamyl-meso-2,6-diaminopimeloyl-D-alanyl-D-alanine + UDP-N-acetyl-alpha-D-glucosamine <=> Undecaprenyl-diphospho-N-acetylmuramoyl-(N-acetylglucosamine)-L-alanyl-D-glutamyl-meso-2,6-diaminopimeloyl-D-alanyl-D-alanine + UDP (R05032, EC 2.4.1.227). Catalysed by UDP-N-acetylglucosamine--N-acetylmuramyl-(pentapeptide) pyrophosphoryl-undecaprenol N-acetylglucosamine transferase: murG.
UDP-N-acetyl-3-(1-carboxyvinyl)-D-glucosamine => UDP-N-acetylmuramate. UDP-N-acetylmuramate + NADP+ <=> UDP-N-acetyl-3-(1-carboxyvinyl)-D-glucosamine + NADPH + H+ (R03192, EC 1.3.1.98). Catalysed by UDP-N-acetylmuramate dehydrogenase: murB.
D-Alanine <=> D-Alanyl-D-alanine. ATP + 2 D-Alanine <=> ADP + Orthophosphate + D-Alanyl-D-alanine (R01150, EC 6.3.2.4). Catalysed by D-alanine-D-alanine ligase: JVX98_08785, JVX98_10310.
trans,trans-Farnesyl diphosphate => di-trans,poly-cis-Undecaprenyl diphosphate. trans,trans-Farnesyl diphosphate + 8 Isopentenyl diphosphate <=> di-trans,poly-cis-Undecaprenyl diphosphate + 8 Diphosphate (R06447, EC 2.5.1.31). Catalysed by undecaprenyl diphosphate synthase: JVX98_14265.
di-trans,poly-cis-Undecaprenyl diphosphate => di-trans,poly-cis-Undecaprenyl phosphate. di-trans,poly-cis-Undecaprenyl diphosphate + H2O <=> di-trans,poly-cis-Undecaprenyl phosphate + Orthophosphate (R05627, EC 3.6.1.27). Catalysed by undecaprenyl-diphosphatase: JVX98_20840.

[Other genes on the map]
mtgA (JVX98_22910): monofunctional biosynthetic peptidoglycan transglycosylase [K03814; EC 2.4.99.28]
JVX98_05420: penicillin-binding protein 1A [K05366; EC 2.4.99.28, 3.4.16.4]
JVX98_15235: penicillin-binding protein 1A [K05366; EC 2.4.99.28, 3.4.16.4]
JVX98_16895: penicillin-binding protein [K05366; EC 2.4.99.28, 3.4.16.4]
JVX98_21840: penicillin-binding protein [K05366; EC 2.4.99.28, 3.4.16.4]
pbpC (JVX98_01880): penicillin-binding protein 1C [K05367; EC 2.4.99.28]
ftsW (JVX98_08750): putative lipid II flippase FtsW [K03588; EC 2.4.99.28]
JVX98_08725: penicillin-binding protein 2 [K03587; EC 3.4.16.4]
JVX98_18525: penicillin-binding protein 2 [K03587; EC 3.4.16.4]
JVX98_10930: D-alanyl-D-alanine carboxypeptidase [K07258; EC 3.4.16.4]
JVX98_12420: D-alanyl-D-alanine carboxypeptidase [K07258; EC 3.4.16.4]
JVX98_14810: D-alanyl-D-alanine carboxypeptidase [K07258; EC 3.4.16.4]
JVX98_17830: D-alanyl-D-alanine carboxypeptidase [K07258; EC 3.4.16.4]
